# Multi-process regulation > phosphatidylinositol and inositol phosphate system > biosynthesis > inositol phosphate kinase activities > inositol polyphosphate multikinase (IPK2)

Organism: Magnolia biondii
Source: MapMan bin assignment (PLAZA 5.0)

Genes assigned to this bin (1):
- MBI07_g42018_MAGBIO

Identifier: 27.5.1.5.2
Parent bin: Multi-process regulation > phosphatidylinositol and inositol phosphate system > biosynthesis > inositol phosphate kinase activities
